Organism: Oryza alta
Source: MapMan bin assignment (PLAZA 5.0)

Genes assigned to this bin (3):
- GWHGAZTO071995
- GWHGAZTO052949
- GWHGAZTO041581

MapMan bin: Protein homeostasis > ubiquitin-proteasome system > ubiquitin-fold protein conjugation > RUB/NEDD8 conjugation (neddylation) > RUB ligase E3 activities > RUB ligase E3 protein (RBX1)
Identifier: 19.2.2.3.4.1
Parent bin: Protein homeostasis > ubiquitin-proteasome system > ubiquitin-fold protein conjugation > RUB/NEDD8 conjugation (neddylation) > RUB ligase E3 activities
